A KEGG organism pathway
Organism: Methanothrix thermoacetophila (Prokaryotes > Archaea > Methanobacteriota > Methanothrix)
Genes are placed on KEGG's reference pathway by orthology. The organism may not use every step.

Reactions
* 4-Hydroxy-3-polyprenylbenzoate => 2-Polyprenylphenol. 2-Polyprenylphenol + CO2 <=> 4-Hydroxy-3-polyprenylbenzoate (R04985, EC 4.1.1.98). Catalysed by flavin prenyltransferase: Mthe_0501.
* Phylloquinone => Phylloquinol. Phylloquinone + NADH + H+ <=> Phylloquinol + NAD+ (R03816, EC 1.6.5.2). Catalysed by NAD(P)H dehydrogenase (quinone): Mthe_1261.
* Menaquinone => Menaquinol. Menaquinone + H+ + NADH <=> Menaquinol + NAD+ (R02964, EC 1.6.5.2). Catalysed by NAD(P)H dehydrogenase (quinone): Mthe_1261.

The pathway described above: Ubiquinone and other terpenoid-quinone biosynthesis - Methanothrix thermoacetophila
KEGG pathway mtp00130
Class: Metabolism > Metabolism of cofactors and vitamins
